Target: Zic2
Organism: Rattus norvegicus (translated from human by orthology)
Evidence: text mining, prediction, high-throughput screens or automatic expansion of pathway diagrams; not curated as such by hand
Identifier: A0A0G2JWR6

Text-mined or predicted regulation:
- Transcription factors without a cited paper, each regulates transcription of Zic2: A0A8I5ZMQ8, Egr1, Foxa1, Mitf, Prdm14, Tfap2c [PAZAR, DoRothEA confidence D]; A0A8I6AEB9, Atf2, E2f6, Foxp2, Sox9, Sp4 [ReMap, DoRothEA confidence D]; Zfp263 [HOCOMOCO, PAZAR, DoRothEA confidence C]